# Nitrogen metabolism - Halomonas cupida
KEGG pathway hck00910
Organism: Halomonas cupida (Prokaryotes > Bacteria > other Gammaproteobacteria > Halomonas)
The steps and any description are KEGG's general ones. This genome's genes are matched to them by orthology.
Class: Metabolism > Energy metabolism

Dissimilatory nitrate reduction, nitrate => ammonia (module M00530, complete in this genome)
Step 1: Nitrate => Nitrite. Nitrite + Acceptor + H2O <=> Nitrate + Reduced acceptor (R00798, EC 1.7.99.-). Catalysed by nitrate reductase / nitrite oxidoreductase, alpha subunit: MRB56_13335, MRB56_21490; nitrate reductase / nitrite oxidoreductase, beta subunit: narH (MRB56_13340), narH (MRB56_21495); assimilatory nitrate reductase catalytic subunit: MRB56_06280; nitrate reductase gamma subunit: narI (MRB56_13350), narI (MRB56_21505). Alternatively: Nitrate + Hydroquinone <=> Nitrite + Quinone + H2O (R09497, EC 1.7.5.1). Catalysed by nitrate reductase / nitrite oxidoreductase, alpha subunit: MRB56_13335, MRB56_21490; nitrate reductase / nitrite oxidoreductase, beta subunit: narH; nitrate reductase gamma subunit: narI.
Step 2: Nitrite => Ammonia. Ammonia + 3 NAD+ + 2 H2O <=> Nitrite + 3 NADH + 3 H+ (R00787, EC 1.7.1.15, 1.7.1.4). Catalysed by nitrite reductase (NADH) large subunit: nirB (MRB56_06260); nitrite reductase (NADH) small subunit: nirD (MRB56_06255); nitrite reductase [NAD(P)H] large subunit: MRB56_06265.

Further reactions
Nitrite => Ammonia. Ammonia + 3 NADP+ + 2 H2O <=> Nitrite + 3 NADPH + 3 H+ (R00789, EC 1.7.1.4). Catalysed by nitrite reductase [NAD(P)H] large subunit: MRB56_06265.
Ammonia => L-Glutamine. ATP + L-Glutamate + Ammonia <=> ADP + Orthophosphate + L-Glutamine (R00253, EC 6.3.1.2). Catalysed by glutamine synthetase: MRB56_04490, MRB56_08475, MRB56_08540, glnA (MRB56_22770).
L-Glutamate <=> Ammonia. L-Glutamate + NAD+ + H2O <=> 2-Oxoglutarate + Ammonia + NADH + H+ (R00243, EC 1.4.1.2). Catalysed by glutamate dehydrogenase: MRB56_16580.
L-Glutamate <=> Ammonia. L-Glutamate + NADP+ + H2O <=> 2-Oxoglutarate + Ammonia + NADPH + H+ (R00248, EC 1.4.1.13, 1.4.1.4). Catalysed by glutamate dehydrogenase (NADP+): gdhA (MRB56_05325); glutamate synthase (NADPH) large chain: gltB (MRB56_03470); glutamate synthase (NADPH) small chain: MRB56_03475.
L-Glutamine => L-Glutamate. 2 L-Glutamate + NADP+ <=> L-Glutamine + 2-Oxoglutarate + NADPH + H+ (R00114, EC 1.4.1.13). Catalysed by glutamate synthase (NADPH) large chain: gltB; glutamate synthase (NADPH) small chain: MRB56_03475.
CO2 => HCO3-. HCO3- + H+ <=> CO2 + H2O (R10092, EC 4.2.1.1). Catalysed by carbonic anhydrase: can (MRB56_11515), MRB56_20430; carbonic anhydrase: MRB56_21070.
2-Nitropropane => Nitrite. Ethylnitronate + Oxygen + Reduced FMN <=> Acetaldehyde + Nitrite + FMN + H2O (R00025, EC 1.13.12.16). Catalysed by nitronate monooxygenase: MRB56_04075, MRB56_16165, MRB56_20115.

Other genes on the map
MRB56_06370: MFS transporter [K02575]
MRB56_13330: MFS transporter [K02575]
MRB56_21485: MFS transporter [K02575]

Modules complete in this genome
Dissimilatory nitrate reduction, nitrate => ammonia (M00530)
